L-lysine biosynthesis via AAA pathway in Thermococcus kodakarensis KOD1

Class: Amino-acid biosynthesis. Proteins placed by automatic annotation (unreviewed entries).

Sub-pathway: L-alpha-aminoadipate from 2-oxoglutarate
Step 1 of 5: homocitrate synthase (EC 2.3.3.14). Genes: TK0283 (Q5JFV5)
  acetyl-CoA + 2-oxoglutarate + H2O = (2R)-homocitrate + CoA + H(+) [RHEA:12929]

Sub-pathway: L-lysine from L-alpha-aminoadipate (Thermus route)
Step 2 of 5: [amino-group carrier protein]-L-2-aminoadipate 6-kinase (EC 2.7.2.17); [amino-group carrier protein]-L-glutamate 6-kinase (EC 2.7.2.19). Genes: lysZ (TK0276, Q5JFW2)
  [amino-group carrier protein]-C-terminal-N-(1,4-dicarboxybutan-1-yl)-L-glutamine + ATP = [amino-group carrier protein]-C-terminal-N-(1-carboxy-5-phosphooxy-5-oxopentan-1-yl)-L-glutamine + ADP [RHEA:41944]
  [amino-group carrier protein]-C-terminal-gamma-(L-glutamyl)-L-glutamate + ATP = [amino-group carrier protein]-C-terminal-gamma-(5-phospho-L-glutamyl)-L-glutamate + ADP [RHEA:52632]
